Protein lipoylation via endogenous pathway in Thiothrix eikelboomii

Class: Protein modification. Proteins placed by automatic annotation (unreviewed entries).

Sub-pathway: protein N(6)-(lipoyl)lysine from octanoyl-[acyl-carrier-protein]
Step 1 of 2: lipoyl(octanoyl) transferase (EC 2.3.1.181). Genes: lipB (SAMN02745130_00537, A0A1T4VXD2)
  octanoyl-[ACP] + L-lysyl-[protein] = N(6)-octanoyl-L-lysyl-[protein] + holo-[ACP] + H(+) [RHEA:17665]
Step 2 of 2: lipoyl synthase (EC 2.8.1.8). Genes: lipA (SAMN02745130_00105, A0A1T4VS34)
  [[Fe-S] cluster scaffold protein carrying a second [4Fe-4S](2+) cluster] + N(6)-octanoyl-L-lysyl-[protein] + 2 oxidized [2Fe-2S]-[ferredoxin] + 2 S-adenosyl-L-methionine + 4 H(+) = [[Fe-S] cluster scaffold protein] + N(6)-[(R)-dihydrolipoyl]-L-lysyl-[protein] + 4 Fe(3+) + 2 hydrogen sulfide + 2 5'-deoxyadenosine + 2 L-methionine + 2 reduced [2Fe-2S]-[ferredoxin] [RHEA:16585]
